Protein biosynthesis > organelle machinery > mitochondrial ribosome > small ribosomal subunit proteome > component mtRPS9
Lonicera japonica, MapMan bin assignment (PLAZA 5.0)

Identifier: 17.7.1.2.7
Parent bin: Protein biosynthesis > organelle machinery > mitochondrial ribosome > small ribosomal subunit proteome

Genes assigned to this bin (1):
- Lj4A176T35
